Organism: Quercus lobata
Source: MapMan bin assignment (PLAZA 5.0)

Calnexin/calreticulin chaperone system (10):
LOC115963686, LOC115963722, LOC115965872, LOC115980062, LOC115981999, LOC115991383, LOC115994408, MNS3, QL02p099301, QL09p008289

BiP chaperone system (13):
QL05p075154 P58IPK ATERDJ3A QL93p0073_0728 QL08p015836 LOC115957681 LOC115982532 ATERDJ3B LOC115984351 QL05p073729 SDF2 LOC115988835 LOC115991622

MapMan bin: Protein homeostasis > protein quality control > ER Quality Control (ERQC) machinery
Identifier: 19.1.1
Parent bin: Protein homeostasis > protein quality control
Child terms with annotated genes: Protein homeostasis > protein quality control > ER Quality Control (ERQC) machinery > calnexin/calreticulin chaperone system (10); Protein homeostasis > protein quality control > ER Quality Control (ERQC) machinery > BiP chaperone system (13)
